# Protein biosynthesis > ribosome biogenesis > small ribosomal subunit (SSU) > SSU proteome > component RPS10

Organism: Sequoiadendron giganteum
Source: MapMan bin assignment (PLAZA 5.0)

Genes assigned to this bin (2):
- SEGI_40339
- SEGI_26230

Identifier: 17.1.3.1.11
Parent bin: Protein biosynthesis > ribosome biogenesis > small ribosomal subunit (SSU) > SSU proteome
